Basal transcription factors - Halichoeres trimaculatus (threespot wrasse)
KEGG pathway htc03022
Organism: Halichoeres trimaculatus (threespot wrasse) (Eukaryotes > Animals > Fishes > other Teleostei)
Projected from a reference pathway through KEGG orthologs, so not all of it need apply to this organism.
Only part of this genome's gene assignments is listed here.
Class: Genetic Information Processing > Transcription

## Genes
- cdk7 (141790329): cyclin-dependent kinase 7 [K02202; EC 2.7.11.22, 2.7.11.23]
- 141785496: transcription initiation factor TFIID TATA-box-binding protein [K03120]
- tbp (141787457): transcription initiation factor TFIID TATA-box-binding protein [K03120]
- tbpl1 (141802410): transcription initiation factor TFIID TATA-box-binding protein [K03120]
- tbpl2 (141806439): transcription initiation factor TFIID TATA-box-binding protein [K03120]
- gtf2a2 (141788159): transcription initiation factor TFIIA small subunit [K03123]
- gtf2b (141803753): transcription initiation factor TFIIB [K03124]
- taf1 (141791427): transcription initiation factor TFIID subunit 1 [K03125; EC 2.3.1.48, 2.7.11.1]
- taf12 (141800874): transcription initiation factor TFIID subunit 12 [K03126]
- taf13 (141799663): transcription initiation factor TFIID subunit 13 [K03127]
- taf2 (141800764): transcription initiation factor TFIID subunit 2 [K03128]
- taf5 (141786464): transcription initiation factor TFIID subunit 5 [K03130]
- taf5l (141787201): transcription initiation factor TFIID subunit 5 [K03130]
- taf6l (141784342): transcription initiation factor TFIID subunit 6 [K03131]
- taf6 (141791922): transcription initiation factor TFIID subunit 6 [K03131]
- taf10 (141798709): transcription initiation factor TFIID subunit 10 [K03134]
- taf11 (141799268): transcription initiation factor TFIID subunit 11 [K03135]
- gtf2e1 (141808923): transcription initiation factor TFIIE subunit alpha [K03136]
- gtf2e2 (141811164): transcription initiation factor TFIIE subunit beta [K03137]
- gtf2f1 (141809778): transcription initiation factor TFIIF subunit alpha [K03138]
- gtf2h1 (141796989): transcription initiation factor TFIIH subunit 1 [K03141]
- gtf2h2 (141793406): transcription initiation factor TFIIH subunit 2 [K03142]
- gtf2h4 (141803441): transcription initiation factor TFIIH subunit 4 [K03144]
- ccnh (141790181): cyclin H [K06634]
- mnat1 (141806966): CDK-activating kinase assembly factor MAT1 [K10842]
- ercc3 (141788175): DNA excision repair protein ERCC-3 [K10843; EC 5.6.2.4]
- gtf2h5 (141802252): TFIIH basal transcription factor complex TTD-A subunit [K10845]
- taf8 (141798736): transcription initiation factor TFIID subunit 8 [K14649]
- taf3 (141796799): transcription initiation factor TFIID subunit 3 [K14650]
